Carbohydrate-active enzymes of one genome, by CAZy family (locus or protein name [GenBank protein]).
Glycoside Hydrolases (GH) in 6 proteins; GlycosylTransferases (GT) in 35 proteins; Carbohydrate Esterases (CE) in 2 proteins; Carbohydrate-Binding Modules (CBM) in 2 proteins

GH3
  ACK6EA_07475 [XMG05395.1]
GH25
  ACK6EA_04055 [XMG05152.1]
GH73+CBM50+CBM50
  ACK6EA_08850 [XMG04091.1]
GH97
  ACK6EA_00120 [XMG04412.1]
GH171
  ACK6EA_08175 [XMG03962.1]
GHnc
  ACK6EA_03005 [XMG04945.1]
GT2
  ACK6EA_03775 [XMG05096.1]
  ACK6EA_00695 [XMG04517.1]
  ACK6EA_07405 [XMG03825.1]
  ACK6EA_03445 [XMG05031.1]
  ACK6EA_01655 [XMG04701.1]
  ACK6EA_01450 [XMG04661.1]
  ACK6EA_04840 [XMG05298.1]
  ACK6EA_06280 [XMG03608.1]
  ACK6EA_04360 [XMG05205.1]
  ACK6EA_00980 [XMG04571.1]
  ACK6EA_07415 [XMG03827.1]
  ACK6EA_00940 [XMG04563.1]
  ACK6EA_06040 [XMG03565.1]
  ACK6EA_07380 [XMG03820.1]
GT4
  ACK6EA_07480 (BshA) [XMG03839.1]
  ACK6EA_03755 [XMG05092.1]
  ACK6EA_04365 [XMG05206.1]
  ACK6EA_05055 [XMG05340.1]
  ACK6EA_00480 [XMG04477.1]
  ACK6EA_00705 [XMG04519.1]
  ACK6EA_04345 [XMG05203.1]
  ACK6EA_03760 [XMG05093.1]
  ACK6EA_03745 [XMG05090.1]
GT5
  ACK6EA_08450 (fragment) [XMG04015.1]
GT19
  ACK6EA_03665 (LpxB) [XMG05074.1]
GT28
  ACK6EA_05295 (MurG) [XMG03447.1]
GT30
  ACK6EA_06970 [XMG03740.1]
GT32
  ACK6EA_07395 [XMG03823.1]
GT51
  ACK6EA_00165 (MtgA) [XMG04419.1]
GT119
  ACK6EA_05300 [XMG03448.1]
  ACK6EA_06945 (RodA) [XMG03735.1]
GT122
  ACK6EA_06250 [XMG03602.1]
  ACK6EA_03740 [XMG05089.1]
  ACK6EA_03765 [XMG05094.1]
GTnc
  ACK6EA_09080 [XMG04135.1]
CE11
  ACK6EA_03090 [XMG04962.1]
CE14
  ACK6EA_04795 (Bshb1) [XMG05289.1]
CBM50+CBM50+CBM50
  ACK6EA_06715 [XMG03689.1]

The entry described above is Riemerella anatipestifer JW1.